Organism: Colletotrichum graminicola M1.001. Proteins placed by automatic annotation (unreviewed entries).

Sub-pathway: L-alpha-aminoadipate from 2-oxoglutarate
Step 1 of 5: homocitrate synthase (EC 2.3.3.14). Genes: GLRG_00588 (E3Q4D2)
  acetyl-CoA + 2-oxoglutarate + H2O = (2R)-homocitrate + CoA + H(+) [RHEA:12929]
Step 3 of 5: homoaconitate hydratase (EC 4.2.1.36). Genes: GLRG_04836 (E3QG96)
  (2R,3S)-homoisocitrate = cis-homoaconitate + H2O [RHEA:15485]

Sub-pathway: L-lysine from L-alpha-aminoadipate (fungal route)
Step 1 of 3: L-2-aminoadipate reductase (EC 1.2.1.95); L-aminoadipate-semialdehyde dehydrogenase (EC 1.2.1.31). Genes: GLRG_06958 (E3QLD1)
  (S)-2-amino-6-oxohexanoate + AMP + diphosphate + NADP(+) = L-2-aminoadipate + NADPH + ATP + H(+) [RHEA:46936]
  (S)-2-amino-6-oxohexanoate + NADP(+) + H2O = L-2-aminoadipate + NADPH + 2 H(+) [RHEA:12304]
  (S)-2-amino-6-oxohexanoate + NAD(+) + H2O = L-2-aminoadipate + NADH + 2 H(+) [RHEA:12308]
Step 3 of 3: saccharopine dehydrogenase (NAD(+), L-lysine-forming) (EC 1.5.1.7). Genes: GLRG_00611 (E3Q4F5)
  L-saccharopine + NAD(+) + H2O = L-lysine + 2-oxoglutarate + NADH + H(+) [RHEA:12440]

Pathway: L-lysine biosynthesis via AAA pathway (amino-acid biosynthesis) in Colletotrichum graminicola M1.001.
